Bacterial invasion of epithelial cells - Vollenhovia emeryi
KEGG pathway vem05100
Organism: Vollenhovia emeryi (Eukaryotes > Animals > Insects > Hymenoptera)
Derived from the reference map by orthology, which does not show that the pathway is active here.
Class: Human Diseases > Infectious disease: bacterial

Interactions and regulation (reference wiring, genes placed by orthology):
Key: -> activation, -| inhibition, => induced expression, =| repressed expression, --- binding, -+- dissociation, ..> indirect effect, -/- lost interaction, ... state change.
105561046 [CTNNB1] is linked to alpha-Cat (relation type not given)
Src64B -> Fak
mys/105566248 [ITGB1] -> Ilk
Ilk phosphorylates Pax
Pax -> Arp1/105565739 [ACTB_G1]/105565740 [ACTB_G1]
Pi3K21B/Pi3K92E -> 105559736 [CDC42]/105567073 [CDC42]
105559736 [CDC42]/105567073 [CDC42] -> 105566217 [WASL]
105566217 [WASL] -> Arp2 group (Arp2, Arp3, Arpc5, Arpc4, Arpc3A, Arpc1, Arpc2)
Arp2 group -> Arp1/105565739 [ACTB_G1]/105565740 [ACTB_G1]
Crk -> mbc
mbc -> Rac1/Mtl/105569410 [RAC1]
Ced-12 -> mbc
Rho1 -> Arp1/105565739 [ACTB_G1]/105565740 [ACTB_G1]
Vinc -> Arp1/105565739 [ACTB_G1]/105565740 [ACTB_G1]

Genes:
Pi3K92E (105567336): phosphatidylinositol 4,5-bisphosphate 3-kinase catalytic subunit delta isoform [K00922; EC 2.7.1.153]
shi (105564704): dynamin isoform X1 [K01528; EC 3.6.5.5]
105561046: catenin beta 1 [K02105]
Pi3K21B (105567561): phosphatidylinositol 3-kinase regulatory subunit alpha isoform X1 [K02649]
Rac1 (105560560): ras-related protein Rac1 [K04392]
Mtl (105561565): ras-related C3 botulinum toxin substrate 1 [K04392]
105569410: ras-like GTP-binding protein RhoL [K04392]
105559736: cdc42 homolog [K04393]
105567073: cdc42 homolog [K04393]
Crk (105561554): C-crk adapter molecule crk [K04438]
Rho1 (105563805): ras-like GTP-binding protein Rho1 isoform X1 [K04513]
Clc (105570516): clathrin light chain isoform X1 [K04644]
Chc (105569605): clathrin heavy chain [K04646]
Cbl (105568325): E3 ubiquitin-protein ligase CBL-B isoform X1 [K04707; EC 2.3.2.27]
alpha-Cat (105564108): catenin alpha [K05691]
Arp1 (105565205): actin-5C [K05692]
105565739: actin-5, muscle-specific [K05692]
105565740: actin, muscle [K05692]
Vinc (105565219): vinculin [K05700]
Src64B (105570150): tyrosine-protein kinase Src64B isoform X1 [K05704; EC 2.7.10.2]
mys (105561398): integrin beta-PS isoform X1 [K05719]
105566248: integrin beta-PS-like isoform X1 [K05719]
Fak (105565717): focal adhesion kinase 1 [K05725; EC 2.7.10.2]
Arpc5 (105560913): actin-related protein 2/3 complex subunit 5 [K05754]
Arpc4 (105568249): actin-related protein 2/3 complex subunit 4 isoform X1 [K05755]
Arpc3A (105561320): actin-related protein 2/3 complex subunit 3 [K05756]
Arpc1 (105569099): actin-related protein 2/3 complex subunit 1A [K05757]
Arpc2 (105567519): probable actin-related protein 2/3 complex subunit 2 [K05758]
Pax (105565819): paxillin [K05760]
Ilk (105568674): integrin-linked kinase [K06272; EC 2.7.11.1]
Shc (105565412): SHC-transforming protein 1 [K06279]
Ced-12 (105560145): engulfment and cell motility protein 1 [K12366]
105567484: caveolin-3-like isoform X1 [K12959]
mbc (105569233): dedicator of cytokinesis protein 1 isoform X1 [K13708]
PolZ2 (105562967): mitotic spindle assembly checkpoint protein MAD2B [K13728]
Septin2 (105564915): septin-2 isoform X1 [K16939]
Septin1 (105561182): septin-1 [K16942]
Arp2 (105566993): actin-related protein 2 isoform X1 [K17260]
Arp3 (105557758): actin-related protein 3 [K18584]
105566217: neural Wiskott-Aldrich syndrome protein [K23612]
